Pathway: Fatty acid degradation - Lethenteron reissneri (Far Eastern brook lamprey)
KEGG pathway lrj00071
Organism: Lethenteron reissneri (Far Eastern brook lamprey) (Eukaryotes > Animals > other Vertebrates > Jawless fishes)
Genes are placed on KEGG's reference pathway by orthology. The organism may not use every step.
Class: Metabolism > Lipid metabolism

beta-Oxidation (module M00087, complete in this genome)
1. Palmitoyl-CoA => trans-Hexadec-2-enoyl-CoA. Palmitoyl-CoA + FAD <=> trans-Hexadec-2-enoyl-CoA + FADH2 (R01279, EC 1.3.3.6, 1.3.8.7, 1.3.8.9). Catalysed by acyl-CoA oxidase: 133343348, ACOX1 (133358674); acyl-CoA dehydrogenase: ACADM (133348655); very long chain acyl-CoA dehydrogenase: ACADVL (133340840).
2. trans-Hexadec-2-enoyl-CoA <=> (S)-3-Hydroxyhexadecanoyl-CoA. (S)-3-Hydroxyhexadecanoyl-CoA <=> trans-Hexadec-2-enoyl-CoA + H2O (R04738, EC 4.2.1.17). Catalysed by enoyl-CoA hydratase: ECHS1 (133351811); enoyl-CoA hydratase / long-chain 3-hydroxyacyl-CoA dehydrogenase: HADHA (133353194).
3. (S)-3-Hydroxyhexadecanoyl-CoA <=> 3-Oxopalmitoyl-CoA. (S)-3-Hydroxyhexadecanoyl-CoA + NAD+ <=> 3-Oxopalmitoyl-CoA + NADH + H+ (R04737, EC 1.1.1.211, 1.1.1.35). Catalysed by 3-hydroxyacyl-CoA dehydrogenase: HADH (133354476); enoyl-CoA hydratase / long-chain 3-hydroxyacyl-CoA dehydrogenase: HADHA.
4. 3-Oxopalmitoyl-CoA <=> Tetradecanoyl-CoA + Acetyl-CoA. Tetradecanoyl-CoA + Acetyl-CoA <=> CoA + 3-Oxopalmitoyl-CoA (R03991, EC 2.3.1.16). Catalysed by acetyl-CoA acyltransferase 2: ACAA2 (133355141); acetyl-CoA acyltransferase: HADHB (133340860); acetyl-CoA acyltransferase 1: ACAA1 (133346017).
5. Tetradecanoyl-CoA => trans-Tetradec-2-enoyl-CoA. Tetradecanoyl-CoA + FAD <=> trans-Tetradec-2-enoyl-CoA + FADH2 (R03990, EC 1.3.3.6, 1.3.8.7, 1.3.8.9). Catalysed by acyl-CoA oxidase: 133343348, ACOX1; acyl-CoA dehydrogenase: ACADM; very long chain acyl-CoA dehydrogenase: ACADVL.
6. trans-Tetradec-2-enoyl-CoA <=> (S)-3-Hydroxytetradecanoyl-CoA. (S)-3-Hydroxytetradecanoyl-CoA <=> trans-Tetradec-2-enoyl-CoA + H2O (R04740, EC 4.2.1.17). Catalysed by enoyl-CoA hydratase: ECHS1; enoyl-CoA hydratase / long-chain 3-hydroxyacyl-CoA dehydrogenase: HADHA.
7. (S)-3-Hydroxytetradecanoyl-CoA <=> 3-Oxotetradecanoyl-CoA. (S)-3-Hydroxytetradecanoyl-CoA + NAD+ <=> 3-Oxotetradecanoyl-CoA + NADH (R04739, EC 1.1.1.211, 1.1.1.35). Catalysed by 3-hydroxyacyl-CoA dehydrogenase: HADH; enoyl-CoA hydratase / long-chain 3-hydroxyacyl-CoA dehydrogenase: HADHA.
8. 3-Oxotetradecanoyl-CoA <=> Lauroyl-CoA + Acetyl-CoA. Lauroyl-CoA + Acetyl-CoA <=> CoA + 3-Oxotetradecanoyl-CoA (R03858, EC 2.3.1.16). Catalysed by acetyl-CoA acyltransferase 2: ACAA2; acetyl-CoA acyltransferase: HADHB; acetyl-CoA acyltransferase 1: ACAA1.
9. Lauroyl-CoA => 2-trans-Dodecenoyl-CoA. Lauroyl-CoA + FAD <=> 2-trans-Dodecenoyl-CoA + FADH2 (R03857, EC 1.3.3.6, 1.3.8.7). Catalysed by acyl-CoA oxidase: 133343348, ACOX1; acyl-CoA dehydrogenase: ACADM.
10. 2-trans-Dodecenoyl-CoA <=> (S)-3-Hydroxydodecanoyl-CoA. (S)-3-Hydroxydodecanoyl-CoA <=> 2-trans-Dodecenoyl-CoA + H2O (R04170, EC 4.2.1.17). Catalysed by enoyl-CoA hydratase: ECHS1; enoyl-CoA hydratase / long-chain 3-hydroxyacyl-CoA dehydrogenase: HADHA.
11. (S)-3-Hydroxydodecanoyl-CoA <=> 3-Oxododecanoyl-CoA. (S)-3-Hydroxydodecanoyl-CoA + NAD+ <=> 3-Oxododecanoyl-CoA + NADH + H+ (R04741, EC 1.1.1.211, 1.1.1.35). Catalysed by 3-hydroxyacyl-CoA dehydrogenase: HADH; enoyl-CoA hydratase / long-chain 3-hydroxyacyl-CoA dehydrogenase: HADHA.
12. 3-Oxododecanoyl-CoA <=> Decanoyl-CoA + Acetyl-CoA. Decanoyl-CoA + Acetyl-CoA <=> CoA + 3-Oxododecanoyl-CoA (R04742, EC 2.3.1.16). Catalysed by acetyl-CoA acyltransferase 2: ACAA2; acetyl-CoA acyltransferase: HADHB; acetyl-CoA acyltransferase 1: ACAA1.
13. Decanoyl-CoA => trans-Dec-2-enoyl-CoA. Decanoyl-CoA + FAD <=> trans-Dec-2-enoyl-CoA + FADH2 (R04754, EC 1.3.3.6, 1.3.8.7). Catalysed by acyl-CoA oxidase: 133343348, ACOX1; acyl-CoA dehydrogenase: ACADM.
14. trans-Dec-2-enoyl-CoA <=> (S)-Hydroxydecanoyl-CoA. (S)-Hydroxydecanoyl-CoA <=> trans-Dec-2-enoyl-CoA + H2O (R04744, EC 4.2.1.17). Catalysed by enoyl-CoA hydratase: ECHS1; enoyl-CoA hydratase / long-chain 3-hydroxyacyl-CoA dehydrogenase: HADHA.
15. (S)-Hydroxydecanoyl-CoA <=> 3-Oxodecanoyl-CoA. (S)-Hydroxydecanoyl-CoA + NAD+ <=> 3-Oxodecanoyl-CoA + NADH + H+ (R04743, EC 1.1.1.211, 1.1.1.35). Catalysed by 3-hydroxyacyl-CoA dehydrogenase: HADH; enoyl-CoA hydratase / long-chain 3-hydroxyacyl-CoA dehydrogenase: HADHA.
16. 3-Oxodecanoyl-CoA <=> Octanoyl-CoA + Acetyl-CoA. Octanoyl-CoA + Acetyl-CoA <=> CoA + 3-Oxodecanoyl-CoA (R03778, EC 2.3.1.16). Catalysed by acetyl-CoA acyltransferase 2: ACAA2; acetyl-CoA acyltransferase: HADHB; acetyl-CoA acyltransferase 1: ACAA1.
17. Octanoyl-CoA => trans-Oct-2-enoyl-CoA. Octanoyl-CoA + FAD <=> trans-Oct-2-enoyl-CoA + FADH2 (R03777, EC 1.3.3.6, 1.3.8.7). Catalysed by acyl-CoA oxidase: 133343348, ACOX1; acyl-CoA dehydrogenase: ACADM.
18. trans-Oct-2-enoyl-CoA <=> (S)-3-Hydroxyoctanoyl-CoA. (S)-3-Hydroxyoctanoyl-CoA <=> trans-Oct-2-enoyl-CoA + H2O (R04746, EC 4.2.1.17). Catalysed by enoyl-CoA hydratase: ECHS1; enoyl-CoA hydratase / long-chain 3-hydroxyacyl-CoA dehydrogenase: HADHA.
19. (S)-3-Hydroxyoctanoyl-CoA <=> 3-Oxooctanoyl-CoA. (S)-3-Hydroxyoctanoyl-CoA + NAD+ <=> 3-Oxooctanoyl-CoA + NADH + H+ (R04745, EC 1.1.1.211, 1.1.1.35). Catalysed by 3-hydroxyacyl-CoA dehydrogenase: HADH; enoyl-CoA hydratase / long-chain 3-hydroxyacyl-CoA dehydrogenase: HADHA.
20. 3-Oxooctanoyl-CoA <=> Hexanoyl-CoA + Acetyl-CoA. Hexanoyl-CoA + Acetyl-CoA <=> CoA + 3-Oxooctanoyl-CoA (R04747, EC 2.3.1.16). Catalysed by acetyl-CoA acyltransferase 2: ACAA2; acetyl-CoA acyltransferase: HADHB; acetyl-CoA acyltransferase 1: ACAA1.
21. Hexanoyl-CoA => trans-Hex-2-enoyl-CoA. Hexanoyl-CoA + FAD <=> trans-Hex-2-enoyl-CoA + FADH2 (R04751, EC 1.3.3.6, 1.3.8.1, 1.3.8.5, 1.3.8.7). Catalysed by acyl-CoA oxidase: 133343348, ACOX1; butyryl-CoA dehydrogenase: ACADS (133348516); acyl-CoA dehydrogenase: ACADM; short-chain 2-methylacyl-CoA dehydrogenase: ACADSB (133345448).
22. trans-Hex-2-enoyl-CoA <=> (S)-Hydroxyhexanoyl-CoA. (S)-Hydroxyhexanoyl-CoA <=> trans-Hex-2-enoyl-CoA + H2O (R04749, EC 4.2.1.17). Catalysed by enoyl-CoA hydratase: ECHS1; enoyl-CoA hydratase / long-chain 3-hydroxyacyl-CoA dehydrogenase: HADHA.
23. (S)-Hydroxyhexanoyl-CoA <=> 3-Oxohexanoyl-CoA. (S)-Hydroxyhexanoyl-CoA + NAD+ <=> 3-Oxohexanoyl-CoA + NADH + H+ (R04748, EC 1.1.1.211, 1.1.1.35). Catalysed by 3-hydroxyacyl-CoA dehydrogenase: HADH; enoyl-CoA hydratase / long-chain 3-hydroxyacyl-CoA dehydrogenase: HADHA.
24. 3-Oxohexanoyl-CoA <=> Butanoyl-CoA + Acetyl-CoA. Acetyl-CoA + Butanoyl-CoA <=> CoA + 3-Oxohexanoyl-CoA (R01177, EC 2.3.1.16, 2.3.1.9). Catalysed by acetyl-CoA C-acetyltransferase: ACAT1 (133343732), 133360722, 133360809; acetyl-CoA acyltransferase 2: ACAA2; acetyl-CoA acyltransferase: HADHB; acetyl-CoA acyltransferase 1: ACAA1.
25. Butanoyl-CoA => Crotonoyl-CoA. Butanoyl-CoA + FAD <=> FADH2 + Crotonoyl-CoA (R01175, EC 1.3.3.6, 1.3.8.1, 1.3.8.7). Catalysed by acyl-CoA oxidase: 133343348, ACOX1; butyryl-CoA dehydrogenase: ACADS; acyl-CoA dehydrogenase: ACADM; short-chain 2-methylacyl-CoA dehydrogenase: ACADSB.
26. Crotonoyl-CoA <=> (S)-3-Hydroxybutanoyl-CoA. (S)-3-Hydroxybutanoyl-CoA <=> Crotonoyl-CoA + H2O (R03026, EC 4.2.1.17). Catalysed by enoyl-CoA hydratase: ECHS1; enoyl-CoA hydratase / long-chain 3-hydroxyacyl-CoA dehydrogenase: HADHA.
27. (S)-3-Hydroxybutanoyl-CoA <=> Acetoacetyl-CoA. (S)-3-Hydroxybutanoyl-CoA + NAD+ <=> Acetoacetyl-CoA + NADH + H+ (R01975, EC 1.1.1.35). Catalysed by 3-hydroxyacyl-CoA dehydrogenase: HADH.
28. Acetoacetyl-CoA <=> Acetyl-CoA. 2 Acetyl-CoA <=> CoA + Acetoacetyl-CoA (R00238, EC 2.3.1.16, 2.3.1.9). Catalysed by acetyl-CoA C-acetyltransferase: ACAT1, 133360722, 133360809; acetyl-CoA acyltransferase 2: ACAA2; acetyl-CoA acyltransferase: HADHB; acetyl-CoA acyltransferase 1: ACAA1.

Further reactions
  Hexadecanoic acid <=> Palmitoyl-CoA. ATP + Hexadecanoic acid + CoA <=> AMP + Palmitoyl-CoA + Diphosphate (R01280, EC 6.2.1.3). Catalysed by long-chain-fatty-acid---CoA ligase: 133350606, 133354459, 133357218, 133357576; long-chain-fatty-acid---CoA ligase: ACSBG2 (133343813), 133355040.
  L-Palmitoylcarnitine => Palmitoyl-CoA. Palmitoyl-CoA + L-Carnitine <=> CoA + L-Palmitoylcarnitine (R01923, EC 2.3.1.21). Catalysed by carnitine O-palmitoyltransferase 1, liver isoform: CPT1A (133350322), 133360078; carnitine O-palmitoyltransferase 2: 133357158, 133357164.
  Glutaryl-CoA => Crotonoyl-CoA. Glutaryl-CoA + FAD <=> FADH2 + Crotonoyl-CoA + CO2 (R02487, EC 1.3.8.6). Catalysed by glutaryl-CoA dehydrogenase: GCDH (133350227).
  cis,cis-3,6-Dodecadienoyl-CoA <=> trans,cis-Lauro-2,6-dienoyl-CoA (R04756, EC 5.3.3.8). Catalysed by Delta3-Delta2-enoyl-CoA isomerase: ECI1 (133353631); Delta3-Delta2-enoyl-CoA isomerase: 133340235, 133340236, 133340240, 133340241.
  Primary alcohol <=> Aldehyde. Primary alcohol + NAD+ <=> Aldehyde + NADH + H+ (R00623, EC 1.1.1.1). Catalysed by S-(hydroxymethyl)glutathione dehydrogenase / alcohol dehydrogenase: ADH5 (133354362).
  Aldehyde <=> Fatty acid. Aldehyde + NAD+ + H2O <=> Fatty acid + NADH + H+ (R00631, EC 1.2.1.3). Catalysed by aldehyde dehydrogenase (NAD+): ALDH16A1 (133342108), 133348531; aldehyde dehydrogenase family 9 member A1: ALDH9A1 (133341845); aldehyde dehydrogenase family 7 member A1: ALDH7A1 (133343748).
  Fatty acid => omega-Hydroxy fatty acid. Fatty acid + Oxygen + [Reduced NADPH---hemoprotein reductase] <=> omega-Hydroxy fatty acid + [Oxidized NADPH---hemoprotein reductase] + H2O (R01348, EC 1.14.14.80). Catalysed by long-chain fatty acid omega-monooxygenase: 133354259.

Modules complete in this genome
  beta-Oxidation, acyl-CoA synthesis (M00086)
  beta-Oxidation (M00087)
